Solute transport > channels > MIP family > tonoplast intrinsic protein (TIP)
Solanum lycopersicum, MapMan bin assignment (PLAZA 5.0)

Identifier: 24.3.1.3
Parent bin: Solute transport > channels > MIP family

Genes assigned to this bin (11):
LOC101245626, LOC101250514, LOC101251154, LOC101255600, LOC101259178, LOC101261595, LOC101267949, LOC778315, Solyc03g120470.4, Solyc06g066560.3, TIP
